Organism: Digitaria exilis
Source: MapMan bin assignment (PLAZA 5.0)

Genes assigned to this bin (4):
Dexi6B01G0003360 Dexi7B01G0016110 Dexi6A01G0003540 Dexi7A01G0015370

MapMan bin: Chromatin organisation > post-translational histone modification > histone lysine methylation > AOD group histone demethylase activities > lysine-specific demethylase (LDL/KDM1)
Identifier: 12.3.3.7.1
Parent bin: Chromatin organisation > post-translational histone modification > histone lysine methylation > AOD group histone demethylase activities
